MapMan bin: Cell cycle organisation > DNA replication > endoreduplication > somatic DNA topoisomerase VI complex > subunit TOP6B
Species: Hordeum vulgare
Database: MapMan bin assignment (PLAZA 5.0)
Identifier: 13.2.6.1.2
Parent bin: Cell cycle organisation > DNA replication > endoreduplication > somatic DNA topoisomerase VI complex

Genes assigned to this bin (1):
- Horvu_MOREX_5H01G295800
